Pathway: Pentose and glucuronate interconversions - Sphingomonas naphthae
KEGG pathway snap00040
Organism: Sphingomonas naphthae (Prokaryotes > Bacteria > Alphaproteobacteria > Sphingomonas)
The steps and any description are KEGG's general ones. This genome's genes are matched to them by orthology.
Class: Metabolism > Carbohydrate metabolism

Reactions
* UDP-glucose <=> UDP-glucuronate. UDP-glucose + H2O + 2 NAD+ <=> UDP-glucuronate + 2 NADH + 2 H+ (R00286, EC 1.1.1.22). Catalysed by UDPglucose 6-dehydrogenase: PQ455_02100.
* D-Glucose 1-phosphate => UDP-glucose. UTP + D-Glucose 1-phosphate <=> Diphosphate + UDP-glucose (R00289, EC 2.7.7.9). Catalysed by UTP--glucose-1-phosphate uridylyltransferase: galU (PQ455_00540).
* D-Glucuronate <=> D-Fructuronate (R01482, EC 5.3.1.12). Catalysed by glucuronate isomerase: uxaC (PQ455_05840).
* D-Fructuronate <=> D-Mannonate. D-Mannonate + NAD+ <=> D-Fructuronate + NADH + H+ (R02454, EC 1.1.1.57). Catalysed by fructuronate reductase: PQ455_05825.
* D-Galacturonate <=> D-Tagaturonate (R01983, EC 5.3.1.12). Catalysed by glucuronate isomerase: uxaC.
* D-Altronate => 2-Dehydro-3-deoxy-D-gluconate. D-Altronate <=> 2-Dehydro-3-deoxy-D-gluconate + H2O (R01540, EC 4.2.1.7). Catalysed by altronate hydrolase: PQ455_05830.
* D-Xylose => D-Xylonolactone. D-Xylose + NAD+ <=> D-Xylonolactone + NADH + H+ (R01429, EC 1.1.1.175). Catalysed by D-xylose 1-dehydrogenase: PQ455_15920.
* D-Xylonolactone <=> D-Xylonate. D-Xylonolactone + H2O <=> D-Xylonate (R02427, EC 3.1.1.110). Catalysed by xylono-1,5-lactonase: PQ455_15925.
* D-Xylonate <=> 2-Dehydro-3-deoxy-D-xylonate. D-Xylonate <=> 2-Dehydro-3-deoxy-D-xylonate + H2O (R02429, EC 4.2.1.82). Catalysed by xylonate dehydratase: PQ455_15885.
* 2,5-Dioxopentanoate => 2-Oxoglutarate. 2,5-Dioxopentanoate + NADP+ + H2O <=> 2-Oxoglutarate + NADPH + H+ (R00264, EC 1.2.1.26). Catalysed by 2,5-dioxopentanoate dehydrogenase: PQ455_05785.
* 5-Dehydro-4-deoxy-D-glucuronate <=> (4S)-4,6-Dihydroxy-2,5-dioxohexanoate (R04383, EC 5.3.1.17). Catalysed by 4-deoxy-L-threo-5-hexosulose-uronate ketol-isomerase: kduI (PQ455_05845).
* 2-Dehydro-3-deoxy-D-gluconate <=> (4S)-4,6-Dihydroxy-2,5-dioxohexanoate. 2-Dehydro-3-deoxy-D-gluconate + NAD+ <=> (4S)-4,6-Dihydroxy-2,5-dioxohexanoate + NADH + H+ (R01542, EC 1.1.1.127). Catalysed by 2-dehydro-3-deoxy-D-gluconate 5-dehydrogenase: kduD (PQ455_05850).
* D-Ribulose 5-phosphate <=> D-Xylulose 5-phosphate (R01529, EC 5.1.3.1). Catalysed by ribulose-phosphate 3-epimerase: rpe (PQ455_16440).
